Enzyme classification > EC_1 oxidoreductases > EC_1.8 oxidoreductase acting on sulfur group of donor
Trochodendron aralioides, MapMan bin assignment (PLAZA 5.0)

Identifier: 50.1.8
Parent bin: Enzyme classification > EC_1 oxidoreductases

Genes assigned to this bin (5):
TAR374G1744, TAR629G3166, TAR362G0231, TAR624G0630, TAR374G0879
